One subsystem of EMBL GEMs Methylosarcina lacus LW14, a genome-scale metabolic model of Methylosarcina lacus LW14: 12 reactions and 10 genes.
The model file names no subsystems; reactions are grouped by the subsystem or pathway that their identifiers have in BiGG, VMH, KEGG or MetaCyc, so a group may be only a fragment of its pathway.

reaction | equation | compartment | EC | gene rule | PMID
Homoserine O trans acetylase | Acetyl-CoA + L-Homoserine <=> CoA + O Acetyl L homoserine | cytosol | 2.3.1.31 | WP_024299664.1 | -
O acetylhomoserine  thiol  lyase | Hydrogen sulfide + O Acetyl L homoserine => Acetate + H+ + L-Homocysteine | cytosol | 2.5.1.49 | WP_024298999.1 | -
Adenosylhomocysteinase | S-Adenosyl-L-homocysteine + H2O <=> Adenosine + L-Homocysteine | cytosol | 3.3.1.1 | WP_024298236.1 | -
Methionine synthase | 5-Methyltetrahydrofolate + L-Homocysteine => H+ + L-Methionine + 5,6,7,8-Tetrahydrofolate | cytosol | 2.1.1.13 | WP_024296959.1 | -
Methionine adenosyltransferase | ATP + H2O + L-Methionine => S-Adenosyl-L-methionine + Phosphate + Diphosphate | cytosol | 2.5.1.6 | WP_024298237.1 | -
Cytosine 5 methyltransferase | S-Adenosyl-L-methionine + Cytosine <=> S-Adenosyl-L-homocysteine + H+ + 5-Methylcytosine | cytosol | 2.1.1.37 | - | -
Methionine g lyase | H2O + L-Methionine => 2-Oxobutanoate + Ammonium + Methanethiol | cytosol | 4.4.1.11 | WP_024298374.1 | -
Methionine oxidation (spontaneous) | Hydrogen peroxide + L-Methionine => H2O + L-Methionine Sulfoxide | cytosol | - | none (spontaneous) | -
L-methionine-S-oxide reductase | L-Methionine Sulfoxide + Reduced thioredoxin => H2O + L-Methionine + Oxidized thioredoxin | cytosol | 1.8.4.14 | WP_024300008.1 or (WP_024297864.1 and WP_024299189.1) | -
Methionine oxidation 2 (spontaneous) | Hydrogen peroxide + L-Methionine => H2O + L-methionine-R-sulfoxide | cytosol | - | none (spontaneous) | -
L-methionine-R-sulfoxide reductase | L-methionine-R-sulfoxide + Reduced thioredoxin => H2O + L-Methionine + Oxidized thioredoxin | cytosol | 1.8.4.14 | WP_024299650.1 or WP_024300008.1 or (WP_024299189.1 and WP_024299650.1) | -
METS | 5-Methyltetrahydrofolate + L-Homocysteine => L-Methionine + 5,6,7,8-Tetrahydrofolate | cytosol | 2.1.1.13 | WP_024296959.1 | -

Subsystem: Methionine Metabolism